Organism: Dissulfuribacter thermophilus. Proteins placed by automatic annotation (unreviewed entries).

Sub-pathway: 2-hydroxy-3-oxobutyl phosphate from D-ribulose 5-phosphate
Step 1 of 1: 3,4-dihydroxy-2-butanone-4-phosphate synthase (EC 4.1.99.12); GTP cyclohydrolase II (EC 3.5.4.25). Genes: ribBA (DBT_0335, A0A1B9F9C9)
  D-ribulose 5-phosphate = (2S)-2-hydroxy-3-oxobutyl phosphate + formate + H(+) [RHEA:18457]
  GTP + 4 H2O = 2,5-diamino-6-hydroxy-4-(5-phosphoribosylamino)-pyrimidine + formate + 2 phosphate + 3 H(+) [RHEA:23704]

Sub-pathway: 5-amino-6-(D-ribitylamino)uracil from GTP
Step 2 of 4: diaminohydroxyphosphoribosylaminopyrimidine deaminase (EC 3.5.4.26); 5-amino-6-(5-phosphoribosylamino)uracil reductase (EC 1.1.1.193). Genes: DBT_0333 (A0A1B9F9B6)
  2,5-diamino-6-hydroxy-4-(5-phosphoribosylamino)-pyrimidine + H2O + H(+) = 5-amino-6-(5-phospho-D-ribosylamino)uracil + NH4(+) [RHEA:21868]
  5-amino-6-(5-phospho-D-ribitylamino)uracil + NADP(+) = 5-amino-6-(5-phospho-D-ribosylamino)uracil + NADPH + H(+) [RHEA:17845]

Sub-pathway: riboflavin from 2-hydroxy-3-oxobutyl phosphate and 5-amino-6-(D-ribitylamino)uracil
Step 1 of 2: 6,7-dimethyl-8-ribityllumazine synthase (EC 2.5.1.78). Genes: ribH (DBT_0336, A0A1B9F9C4)
  (2S)-2-hydroxy-3-oxobutyl phosphate + 5-amino-6-(D-ribitylamino)uracil = 6,7-dimethyl-8-(1-D-ribityl)lumazine + phosphate + 2 H2O + H(+) [RHEA:26152]

Pathway: riboflavin biosynthesis (cofactor biosynthesis) in Dissulfuribacter thermophilus.
